Protein processing in endoplasmic reticulum - Podospora pseudopauciseta
KEGG pathway ppsp04141
Organism: Podospora pseudopauciseta (Eukaryotes > Fungi > Ascomycetes > Sordariomycetes)
Derived from the reference map by orthology, which does not show that the pathway is active here.
Only part of this genome's gene assignments is listed here.
Class: Genetic Information Processing > Folding, sorting and degradation

## Interactions and regulation (reference wiring, genes placed by orthology)
  SEC13/SEC31 binds SEC23/SEC24/SFB3 and SAR1.
  YET3 binds SEC61/SBH1.
  SHP1 binds CDC48.
  NPL4 binds CDC48 and UFD1.

## Genes
  CWH41 (QC763_205980): mannosyl-oligosaccharide glucosidase [K01228; EC 3.2.1.106]
  QC763_0094840: hypothetical protein [K01230; EC 3.2.1.113]
  QC763_111480: hypothetical protein [K01230; EC 3.2.1.113]
  QC763_204900: uncharacterized protein [K01230; EC 3.2.1.113]
  png1 (QC763_102340): peptide-N4-(N-acetyl-beta-glucosaminyl)asparagine amidase [K01456; EC 3.5.1.52]
  SCON3 (QC763_707420): S-phase kinase-associated protein 1 [K03094]
  SSB1 (QC763_0003390): Heat shock protein ssb1 [K03283]
  SSA2 (QC763_604100): Hsp70 chaperone [K03283]
  CDC53 (QC763_123890): cullin 1 [K03347]
  HRT1 (QC763_708750): E3 ubiquitin-protein ligase RBX1 [K03868; EC 2.3.2.32]
  QC763_203760: HSP90-domain-containing protein [K04079]
  UBC6 (QC763_409920): ubiquitin-conjugating enzyme E2 J2 [K04554; EC 2.3.2.23]
  ubc7 (QC763_208740): ubiquitin-conjugating enzyme E2 G2 [K04555; EC 2.3.2.23]
  ROT2 (QC763_209010): mannosyl-oligosaccharide alpha-1,3-glucosidase [K05546; EC 3.2.1.207]
  UBC4 (QC763_509570): ubiquitin-conjugating enzyme E2 D [K06689; EC 2.3.2.23]
  STT3 (QC763_113440): dolichyl-diphosphooligosaccharide---protein glycosyltransferase [K07151; EC 2.4.99.18]
  SAR1 (QC763_702150): GTP-binding protein SAR1 [K07953; EC 3.6.5.-]
  IRE1 (QC763_504250): serine/threonine-protein kinase/endoribonuclease IRE1 [K08852; EC 2.7.11.1, 3.1.26.-]
  SBH1 (QC763_103880): protein transport protein SEC61 subunit beta [K09481]
  LHS1 (QC763_310060): hypoxia up-regulated 1 [K09486]
  KAR2_2 (QC763_0069850): endoplasmic reticulum chaperone BiP [K09490; EC 5.6.1.10]
  KAR2_3 (QC763_104560): endoplasmic reticulum chaperone BiP [K09490; EC 5.6.1.10]
  YDJ1 (QC763_110360): DnaJ homolog subfamily A member 2 [K09503]
  XDJ1 (QC763_705500): DnaJ homolog subfamily A member 2 [K09503]
  HLJ1 (QC763_306230): DnaJ homolog subfamily B member 12 [K09518]
  DNJ1 (QC763_505530): DnaJ homolog subfamily C member 3 [K09523]
  SEC63 (QC763_710810): translocation protein SEC63 [K09540]
  FES1 (QC763_211190): hsp70-interacting protein [K09562]
  QC763_708900: uncharacterized protein [K10082]
  YOS9 (QC763_311230): protein OS-9 [K10088]
  ubc15 (QC763_609310): ubiquitin-conjugating enzyme E2 G1 [K10575; EC 2.3.2.23]
  UFD2 (QC763_306380): ubiquitin conjugation factor E4 B [K10597; EC 2.3.2.27]
  HRD1 (QC763_211950): E3 ubiquitin-protein ligase synoviolin [K10601; EC 2.3.2.27]
  RAD23 (QC763_707730): UV excision repair protein RAD23 [K10839]
  SEC61 (QC763_206490): protein transport protein SEC61 subunit alpha [K10956]
  ERO1 (QC763_102370): ERO1-like protein beta [K10976; EC 1.8.4.-]
  KRE5 (QC763_506310): UDP-glucose:glycoprotein glucosyltransferase [K11718; EC 2.4.1.-]
  SEC62 (QC763_122710): translocation protein SEC62 [K12275]
  OST1 (QC763_108720): dolichyl-diphosphooligosaccharide---protein glycosyltransferase subunit 1 (ribophorin I) [K12666]
  OST2 (QC763_110680): dolichyl-diphosphooligosaccharide---protein glycosyltransferase subunit DAD1/OST2 [K12668]
  OST3 (QC763_402450): dolichyl-diphosphooligosaccharide---protein glycosyltransferase subunit 3/6 [K12669]
  WBP1 (QC763_112960): dolichyl-diphosphooligosaccharide---protein glycosyltransferase subunit DDOST/WBP1 [K12670]
  CDC48 (QC763_705590): transitional endoplasmic reticulum ATPase [K13525]
  OTU1 (QC763_506190): ubiquitin thioesterase OTU1 [K13719; EC 3.1.2.-]
  QC763_202840: uncharacterized protein [K13989]
  SCJ1 (QC763_213060): DnaJ-related protein SCJ1 [K14002]
  SEC13 (QC763_407300): protein transport protein SEC13 [K14004]
  SEC31 (QC763_309000): protein transport protein SEC31 [K14005]
  SEC23 (QC763_202520): protein transport protein SEC23 [K14006]
  SEC24 (QC763_505670): protein transport protein SEC24 [K14007]
  SFB3 (QC763_508810): protein transport protein SEC24 [K14007]
  YET3 (QC763_102500): B-cell receptor-associated protein 31 [K14009]
  SHP1 (QC763_207820): UBX domain-containing protein 1 [K14012]
  NPL4 (QC763_113210): nuclear protein localization protein 4 [K14015]
  UFD1 (QC763_605650): ubiquitin fusion degradation protein 1 [K14016]
  lub1 (QC763_116070): phospholipase A-2-activating protein [K14018]
  HRD3 (QC763_109010): SEL1 protein [K14026]
  MNS1 (QC763_0008700): endoplasmic reticulum Man9GlcNAc2 1,2-alpha-mannosidase [K23741; EC 3.2.1.209]
